Organism: Dioscorea dumetorum
Source: MapMan bin assignment (PLAZA 5.0)

Component LUX (3):
DDU256G0300, DDU188G0028, DDU059G0210

Component ELF3 (1):
DDU613G0242

Component ELF4 (2):
DDU440G0099 DDU550G0603

MapMan bin: Multi-process regulation > circadian clock system > evening element regulation > Evening Complex (EC)
Identifier: 27.1.6.3
Parent bin: Multi-process regulation > circadian clock system > evening element regulation
Child terms with annotated genes: Multi-process regulation > circadian clock system > evening element regulation > Evening Complex (EC) > component LUX (3); Multi-process regulation > circadian clock system > evening element regulation > Evening Complex (EC) > component ELF3 (1); Multi-process regulation > circadian clock system > evening element regulation > Evening Complex (EC) > component ELF4 (2)
